A KEGG organism pathway
Organism: Desulfitobacterium metallireducens (Prokaryotes > Bacteria > Clostridia > Desulfitobacterium)
Genes are placed on KEGG's reference pathway by orthology. The organism may not use every step.

## Genes
- DESME_01410: DNA-directed RNA polymerase subunit beta [K03043; EC 2.7.7.6]
- DESME_01415: DNA-directed RNA polymerase subunit beta' [K03046; EC 2.7.7.6]
- DESME_01590: DNA-directed RNA polymerase subunit alpha [K03040; EC 2.7.7.6]
- DESME_12015: DNA-directed RNA polymerase subunit omega [K03060; EC 2.7.7.6]
- DESME_15605: DNA-directed RNA polymerase [K03048]

Name of this pathway: RNA polymerase - Desulfitobacterium metallireducens
KEGG pathway dmt03020
Class: Genetic Information Processing > Transcription
